Peptidoglycan biosynthesis in Butyrivibrio fibrisolvens DSM 3071

Class: Cell wall biogenesis. Proteins placed by automatic annotation (unreviewed entries).

Member: D-alanine--D-alanine ligase (EC 6.3.2.4). Genes: ddl (SAMN02745229_02001, A0A1M5Z737)
  2 D-alanine + ATP = D-alanyl-D-alanine + ADP + phosphate + H(+) [RHEA:11224]
Member: UDP-N-acetylmuramate dehydrogenase (EC 1.3.1.98). Genes: murB (SAMN02745229_03213, A0A1M6BTJ7)
  UDP-N-acetyl-alpha-D-muramate + NADP(+) = UDP-N-acetyl-3-O-(1-carboxyvinyl)-alpha-D-glucosamine + NADPH + H(+) [RHEA:12248]
Member: glutamate racemase (EC 5.1.1.3). Genes: murI (SAMN02745229_03199, A0A1M6BNK5)
  L-glutamate = D-glutamate [RHEA:12813]
Member: UDP-N-acetylmuramoyl-L-alanine--D-glutamate ligase (EC 6.3.2.9). Genes: murD (SAMN02745229_00623, A0A1M5TUS8)
  UDP-N-acetyl-alpha-D-muramoyl-L-alanine + D-glutamate + ATP = UDP-N-acetyl-alpha-D-muramoyl-L-alanyl-D-glutamate + ADP + phosphate + H(+) [RHEA:16429]
Member: UDP-N-acetylglucosamine 1-carboxyvinyltransferase (EC 2.5.1.7). Genes: murA (SAMN02745229_01893, A0A1M5Z0K6)
  phosphoenolpyruvate + UDP-N-acetyl-alpha-D-glucosamine = UDP-N-acetyl-3-O-(1-carboxyvinyl)-alpha-D-glucosamine + phosphate [RHEA:18681]
Member: UDP-N-acetylmuramoyl-L-alanyl-D-glutamate--2,6-diaminopimelate ligase (EC 6.3.2.13). Genes: murE (SAMN02745229_03805, A0A1M6EX49)
  UDP-N-acetyl-alpha-D-muramoyl-L-alanyl-D-glutamate + meso-2,6-diaminopimelate + ATP = UDP-N-acetyl-alpha-D-muramoyl-L-alanyl-gamma-D-glutamyl-meso-2,6-diaminopimelate + ADP + phosphate + H(+) [RHEA:23676]
Member: peptidoglycan glycosyltransferase (EC 2.4.99.28). Genes: SAMN02745229_03922 (A0A1M6FJS9)
  [GlcNAc-(1->4)-Mur2Ac(oyl-L-Ala-gamma-D-Glu-L-Lys-D-Ala-D-Ala)](n)-di-trans,octa-cis-undecaprenyl diphosphate + beta-D-GlcNAc-(1->4)-Mur2Ac(oyl-L-Ala-gamma-D-Glu-L-Lys-D-Ala-D-Ala)-di-trans,octa-cis-undecaprenyl diphosphate = [GlcNAc-(1->4)-Mur2Ac(oyl-L-Ala-gamma-D-Glu-L-Lys-D-Ala-D-Ala)](n+1)-di-trans,octa-cis-undecaprenyl diphosphate + di-trans,octa-cis-undecaprenyl diphosphate + H(+) [RHEA:23708]
Member: UDP-N-acetylmuramoyl-tripeptide--D-alanyl-D-alanine ligase (EC 6.3.2.10). Genes: murF (SAMN02745229_02000, A0A1M5Z744)
  D-alanyl-D-alanine + UDP-N-acetyl-alpha-D-muramoyl-L-alanyl-gamma-D-glutamyl-meso-2,6-diaminopimelate + ATP = UDP-N-acetyl-alpha-D-muramoyl-L-alanyl-gamma-D-glutamyl-meso-2,6-diaminopimeloyl-D-alanyl-D-alanine + ADP + phosphate + H(+) [RHEA:28374]
Member: phospho-N-acetylmuramoyl-pentapeptide-transferase (EC 2.7.8.13). Genes: mraY (SAMN02745229_00624, A0A1M5TUW7)
  UDP-N-acetyl-alpha-D-muramoyl-L-alanyl-gamma-D-glutamyl-meso-2,6-diaminopimeloyl-D-alanyl-D-alanine + di-trans,octa-cis-undecaprenyl phosphate = di-trans,octa-cis-undecaprenyl diphospho-N-acetyl-alpha-D-muramoyl-L-alanyl-D-glutamyl-meso-2,6-diaminopimeloyl-D-alanyl-D-alanine + UMP [RHEA:28386]
Member: undecaprenyldiphospho-muramoylpentapeptide beta-N-acetylglucosaminyltransferase (EC 2.4.1.227). Genes: murG (SAMN02745229_02529, A0A1M5ZPL0)
  di-trans,octa-cis-undecaprenyl diphospho-N-acetyl-alpha-D-muramoyl-L-alanyl-D-glutamyl-meso-2,6-diaminopimeloyl-D-alanyl-D-alanine + UDP-N-acetyl-alpha-D-glucosamine = di-trans,octa-cis-undecaprenyl diphospho-[N-acetyl-alpha-D-glucosaminyl-(1->4)]-N-acetyl-alpha-D-muramoyl-L-alanyl-D-glutamyl-meso-2,6-diaminopimeloyl-D-alanyl-D-alanine + UDP + H(+) [RHEA:31227]
Other members. Genes: SAMN02745229_00034 (A0A1M5PNN8), SAMN02745229_00918 (A0A1M5W6M1)
